Necroptosis - Pseudonaja textilis (eastern brown snake)
KEGG pathway ptex04217
Organism: Pseudonaja textilis (eastern brown snake) (Eukaryotes > Animals > Reptiles > Squamata)
Projected from a reference pathway through KEGG orthologs, so not all of it need apply to this organism.
Class: Cellular Processes > Cell growth and death

## Interactions and regulation (reference wiring, genes placed by orthology)
Key: -> activation, -| inhibition, => induced expression, =| repressed expression, --- binding, -+- dissociation, ..> indirect effect, -/- lost interaction, ... state change.
TNF -> 113444433 [TNFRSF1A]
113444433 [TNFRSF1A] -> TRADD
TRADD --- TRAF2/TRAF5; RIPK1
TRAF2/TRAF5 --- the complex of BIRC2/XIAP + SHARPIN/RBCK1/RNF31
the complex of BIRC2/XIAP + SHARPIN/RBCK1/RNF31 -| RIPK1 (ubiquitination)
TNFSF10 -> 113440268 [TNFRSF10A_B]/113445604 [TNFRSF10A_B]/113445648 [TNFRSF10A_B]
113440268 [TNFRSF10A_B]/113445604 [TNFRSF10A_B]/113445648 [TNFRSF10A_B] -> RIPK1
SHARPIN/RBCK1/RNF31 --- BIRC2/XIAP; SPATA2/SPATA2L/113445154 [SPATA2]
SPATA2/SPATA2L/113445154 [SPATA2] -> CYLD/113450838 [CYLD]/113453071 [CYLD]
CYLD/113450838 [CYLD]/113453071 [CYLD] -> RIPK1
RIPK1 -> RIPK3 (phosphorylation)
RIPK3 -> CYBB
RIPK3 -> CAMK2A group (CAMK2A, CAMK2D, CAMK2G, CAMK2B); GLUD1/113449974 [GLUD1_2]; GLUL/113443951 [glnA]; PYGB/PYGL/PYGM; MLKL (phosphorylation)
RIPK3 -> Calcium cation (indirect effect)
RIPK3 -> SMPD1; MAPK9/MAPK10/MAPK8 (indirect effect)
CYBB -> CAMK2A group
CAMK2A group -> the complex of SLC25A4 group (SLC25A4, SLC25A31, SLC25A5, SLC25A6, 113444606 [SLC25A4S]) + VDAC1/VDAC3 + PPID (indirect effect)
MAPK9/MAPK10/MAPK8 -| FTH1/113443562 [FTH1]/113447122 [FTH1] (indirect effect)
Calcium cation -> PLA2G4A group (PLA2G4A, PLA2G4F, PLA2G4C, 113438524 [PLA2G4], 113438533 [PLA2G4], 113438543 [PLA2G4], 113438555 [PLA2G4], 113438568 [PLA2G4], 113438574 [PLA2G4], 113438593 [PLA2G4], 113439154 [PLA2G4], 113442234 [PLA2G4]); CAPN11/CAPN1/CAPN2
MLKL -> PGAM5
PGAM5 -> DNM1L/113443284 [DNM1L] (dephosphorylation)
the complex of VDAC1/VDAC3 + PPID --- SLC25A4 group
FASLG -> FAS
IFNG/113447915 [IFNA]/113448051 [IFNA] -> IFNAR1/IFNGR1/IFNGR2
IFNAR1/IFNGR1/IFNGR2 -> JAK2 group (JAK2, TYK2, 113447938 [JAK1], 113447991 [JAK1])
JAK2 group -> STAT1 group (STAT1, STAT2, STAT3, STAT4, STAT6, 113442826 [STAT5B])
STAT1 group => EIF2AK2; RIPK1
RIPK1 -| SLC25A4 group (indirect effect)
EIF2AK2 -> RIPK1
TLR4 -> TICAM2
TICAM2 -> TICAM1
TICAM1 -> RIPK3
IRF9 --- STAT1 group
SQSTM1 -> RIPK1
HSP90AB1/HSP90AA1 -> RIPK1; RIPK3
TNFAIP3 -| RIPK3
PARP1 -> Calcium cation
CAPN11/CAPN1/CAPN2 -> BID
BID -> BAX/113443578 [BAX]
BAX/113443578 [BAX] -> AIFM1
TLR3 -> TICAM1
BCL2 -| BAX/113443578 [BAX]
HSP90AB1/HSP90AA1 -> MLKL
MACROH2A1 group (MACROH2A1, H2AZ1, H2AX, MACROH2A2, 113438855 [H2A], 113440810 [H2A], 113444888 [H2A], 113444909 [H2A], 113444910 [H2A], 113445765 [H2A], 113449442 [H2A], 113449461 [H2A], 113449462 [H2A], 113449630 [H2A], 113450658 [H2A], 113450672 [H2A], 113452009 [H2A]) --- the complex of AIFM1 + PPIA
CHMP2A group (CHMP2A, CHMP2B, CHMP4B, CHMP4C, CHMP6, VPS4B, VPS4A, CHMP1B, CHMP1A, CHMP5) --- MLKL
MLKL -> TRPM7
113441504 [CASP1] -> IL1B

## Genes
GLUD1 (113443074): glutamate dehydrogenase 1, mitochondrial [K00261; EC 1.4.1.3]
113449974: glutamate dehydrogenase, mitochondrial-like [K00261; EC 1.4.1.3]
FTH1 (113440352): ferritin heavy chain [K00522; EC 1.16.3.1]
113443562: ferritin light chain, oocyte isoform-like [K00522; EC 1.16.3.1]
113447122: ferritin heavy chain A-like [K00522; EC 1.16.3.1]
PYGB (113433400): glycogen phosphorylase [K00688; EC 2.4.1.1]
PYGL (113435138): glycogen phosphorylase [K00688; EC 2.4.1.1]
PYGM (113447434): glycogen phosphorylase [K00688; EC 2.4.1.1]
CAPN11 (113433167): calpain-1 [K01367; EC 3.4.22.52]
CAPN1 (113446716): calpain-1 [K01367; EC 3.4.22.52]
113441504: caspase 1 [K01370; EC 3.4.22.36]
GLUL (113438078): glutamine synthetase [K01915; EC 6.3.1.2]
113443951: glutamine synthetase-like [K01915; EC 6.3.1.2]
BAX (113443551): apoptosis regulator BAX [K02159]
113443578: apoptosis regulator BAX [K02159]
BCL2 (113436597): apoptosis regulator Bcl-2 [K02161]
FADD (113440349): FAS-associated death domain protein [K02373]
RIPK1 (113445709): receptor-interacting serine/threonine-protein kinase 1 [K02861; EC 2.7.11.1]
TNF (113449096): tumor necrosis factor [K03156]
113444433: tumor necrosis factor receptor superfamily member 1A-like [K03158]
TRADD (113445309): tumor necrosis factor receptor type 1-associated DEATH domain protein [K03171]
TRAF2 (113443864): TNF receptor-associated factor 2 [K03173; EC 2.3.2.27]
PPIA (113447692): peptidyl-prolyl cis-trans isomerase A (cyclophilin A) [K03767; EC 5.2.1.8]
CAPN2 (113433240): calpain-2 [K03853; EC 3.4.22.53]
HSP90AB1 (113433172): heat shock protein HSP 90-beta [K04079]
HSP90AA1 (113435012): heat shock protein HSP 90-alpha [K04079]
FASLG (113438172): tumor necrosis factor ligand superfamily member 6 [K04389]
FAS (113452963): tumor necrosis factor receptor superfamily member 6-like [K04390]
MAPK9 (113433784): mitogen-activated protein kinase 9 isoform X1 [K04440; EC 2.7.11.24]
MAPK10 (113434600): mitogen-activated protein kinase 10 isoform X1 [K04440; EC 2.7.11.24]
MAPK8 (113449402): mitogen-activated protein kinase 8 isoform X1 [K04440; EC 2.7.11.24]
JAK2 (113438399): Janus kinase 2 [K04447; EC 2.7.10.2]
CAMK2A (113433811): calcium/calmodulin-dependent protein kinase type II subunit alpha [K04515; EC 2.7.11.17]
CAMK2D (113434772): calcium/calmodulin-dependent protein kinase type II subunit delta isoform X1 [K04515; EC 2.7.11.17]
CAMK2G (113443011): calcium/calmodulin-dependent protein kinase type II subunit gamma isoform X1 [K04515; EC 2.7.11.17]
CAMK2B (113447676): calcium/calmodulin-dependent protein kinase type II subunit beta isoform X1 [K04515; EC 2.7.11.17]
IL1B (113445875): interleukin-1 beta [K04519]
IFNG (113438270): interferon gamma [K04687]
STAT3 (113442956): signal transducer and activator of transcription 3 [K04692]
IRF9 (113448742): interferon regulatory factor 9 [K04693]
TNFSF10 (113439764): tumor necrosis factor ligand superfamily member 10 [K04721]
113440268: tumor necrosis factor receptor superfamily member 6-like [K04722]
113445604: tumor necrosis factor receptor superfamily member 10A-like [K04722]
113445648: tumor necrosis factor receptor superfamily member 10A-like [K04722]
CFLAR (113433952): CASP8 and FADD-like apoptosis regulator [K04724]
XIAP (113437784): E3 ubiquitin-protein ligase XIAP [K04725; EC 2.3.2.27]
BID (113446608): BH3 interacting domain death agonist [K04726]
AIFM1 (113437814): apoptosis-inducing factor 1 [K04727; EC 1.-.-.-]
TRPM7 (113442407): transient receptor potential cation channel subfamily M member 7 [K04982; EC 2.7.11.1]
IFNAR1 (113436270): interferon alpha/beta receptor 1 isoform X1 [K05130]
IFNGR1 (113439621): interferon gamma receptor 1 [K05132]
IFNGR2 (113436268): interferon gamma receptor 2 [K05133]
TLR3 (113434652): toll-like receptor 3 isoform X1 [K05401]
TICAM2 (113449170): TIR domain-containing adapter molecule 2 [K05409]
113447915: interferon alpha-21-like [K05414]
113448051: interferon epsilon-like [K05414]
TICAM1 (113449297): TIR domain-containing adapter molecule 1 [K05842]
VDAC1 (113433744): voltage-dependent anion channel protein 1 [K05862]
SLC25A4 (113434642): solute carrier family 25 (mitochondrial adenine nucleotide translocator), member 4/5/6/31 [K05863]
SLC25A31 (113434709): solute carrier family 25 (mitochondrial adenine nucleotide translocator), member 4/5/6/31 [K05863]
SLC25A5 (113437765): solute carrier family 25 (mitochondrial adenine nucleotide translocator), member 4/5/6/31 [K05863]
SLC25A6 (113440853): solute carrier family 25 (mitochondrial adenine nucleotide translocator), member 4/5/6/31 [K05863]
113444606: solute carrier family 25 (mitochondrial adenine nucleotide translocator), member 4/5/6/31 [K05863]
PPID (113435875): peptidyl-prolyl isomerase D [K05864; EC 5.2.1.8]
CYLD (113444996): ubiquitin carboxyl-terminal hydrolase CYLD isoform X1 [K08601; EC 3.4.19.12]
113450838: ubiquitin carboxyl-terminal hydrolase CYLD [K08601; EC 3.4.19.12]
113453071: ubiquitin carboxyl-terminal hydrolase CYLD [K08601; EC 3.4.19.12]
RIPK3 (113450843): receptor-interacting serine/threonine-protein kinase 3 [K08847; EC 2.7.11.1]
MLKL (113445285): mixed lineage kinase domain-like [K08849; EC 2.7.11.1]
TRAF5 (113433296): TNF receptor-associated factor 5 [K09849]
TLR4 (113443881): toll-like receptor 4 [K10160]
SHARPIN (113450611): RanBP-type and C3HC4-type zinc finger-containing protein 1 [K10630; EC 2.3.2.31]
RBCK1 (113451863): RanBP-type and C3HC4-type zinc finger-containing protein 1 [K10630; EC 2.3.2.31]
HMGB1 (113441718): high mobility group protein B1 [K10802]
113447938: Janus kinase 1 [K11217; EC 2.7.10.2]
113447991: Janus kinase 1 [K11217; EC 2.7.10.2]
TYK2 (113443367): non-receptor tyrosine-protein kinase TYK2 isoform X1 [K11219; EC 2.7.10.2]
STAT1 (113433994): signal transducer and activator of transcription 1-alpha/beta [K11220]
STAT2 (113447314): signal transducer and activator of transcription 2 isoform X1 [K11221]
STAT4 (113433883): signal transducer and activator of transcription 4 [K11222]
113442826: signal transducer and activator of transcription 5B [K11224]
STAT6 (113444815): signal transducer and activator of transcription 6 [K11225]
MACROH2A1 (113433764): core histone macro-H2A.1 isoform X1 [K11251]
H2AZ1 (113434825): histone H2A.Z [K11251]
113438855: histone H2A-beta, sperm-like [K11251]
113440810: histone H2A, sperm-like [K11251]
H2AX (113441891): histone H2A.J [K11251]
MACROH2A2 (113444640): core histone macro-H2A.2 [K11251]
113444888: histone H2A type 2-C-like [K11251]
113444909: histone H2A type 2-C [K11251]
113444910: histone H2A type 2-C-like [K11251]
113445765: histone H2A.V [K11251]
113449442: histone H2A type 2-C-like [K11251]
113449461: histone H2A type 2-C-like [K11251]
113449462: histone H2A type 2-C-like [K11251]
113449630: histone H2A-like [K11251]
113450658: histone H2A type 1-E [K11251]
113450672: histone H2A.J [K11251]
113452009: histone H2A type 2-B-like [K11251]
TNFAIP3 (113439622): tumor necrosis factor, alpha-induced protein 3 [K11859; EC 3.4.19.12]
RNF31 (113448777): E3 ubiquitin-protein ligase RNF31 [K11974; EC 2.3.2.31]
CHMP2A (113450799): charged multivesicular body protein 2A [K12191]
CHMP2B (113436326): charged multivesicular body protein 2B [K12192]
CHMP4B (113434453): charged multivesicular body protein 4A/B [K12194]
CHMP6 (113437027): charged multivesicular body protein 6 [K12195]
VPS4B (113436600): vacuolar protein-sorting-associated protein 4 [K12196]
VPS4A (113448930): vacuolar protein-sorting-associated protein 4 [K12196]
CHMP1B (113437864): charged multivesicular body protein 1 [K12197]
CHMP1A (113448922): charged multivesicular body protein 1 [K12197]
CHMP5 (113450510): charged multivesicular body protein 5 [K12198]
SMPD1 (113450462): sphingomyelin phosphodiesterase [K12350; EC 3.1.4.12]
PYCARD (113452774): apoptosis-associated speck-like protein containing a CARD isoform X1 [K12799]
SQSTM1 (113433801): sequestosome 1 [K14381]
VDAC3 (113445890): voltage-dependent anion channel protein 3 [K15041]
PGAM5 (113446483): serine/threonine-protein phosphatase PGAM5 [K15637; EC 3.1.3.16]
BIRC2 (113440472): baculoviral IAP repeat-containing protein 2/3 [K16060]
EIF2AK2 (113433060): interferon-induced, double-stranded RNA-activated protein kinase [K16195; EC 2.7.11.1]
PLA2G4A (113438047): cytosolic phospholipase A2 [K16342; EC 3.1.1.4]
113438524: cytosolic phospholipase A2 zeta-like [K16342; EC 3.1.1.4]
113438533: cytosolic phospholipase A2 epsilon-like [K16342; EC 3.1.1.4]
113438543: cytosolic phospholipase A2 epsilon-like [K16342; EC 3.1.1.4]
113438555: cytosolic phospholipase A2 epsilon-like [K16342; EC 3.1.1.4]
113438568: cytosolic phospholipase A2 epsilon-like [K16342; EC 3.1.1.4]
113438574: cytosolic phospholipase A2 epsilon-like [K16342; EC 3.1.1.4]
113438593: cytosolic phospholipase A2 beta-like [K16342; EC 3.1.1.4]
113439154: cytosolic phospholipase A2 epsilon-like [K16342; EC 3.1.1.4]
PLA2G4F (113442223): cytosolic phospholipase A2 zeta [K16342; EC 3.1.1.4]
113442234: cytosolic phospholipase A2 epsilon-like isoform X1 [K16342; EC 3.1.1.4]
PLA2G4C (113451488): cytosolic phospholipase A2 gamma [K16342; EC 3.1.1.4]
113443284: dynamin 1-like protein [K17065; EC 3.6.5.5]
DNM1L (113450698): dynamin 1-like protein [K17065; EC 3.6.5.5]
SPATA2 (113434365): spermatogenesis-associated protein 2 [K17595]
113445154: uncharacterized protein LOC113445154 [K17595]
SPATA2L (113448982): spermatogenesis-associated protein 2-like protein [K17595]
CYBB (113444785): NADPH oxidase 2 [K21421; EC 1.-.-.-]
PARP1 (113433221): poly [ADP-ribose] polymerase 1 [K24070; EC 2.4.2.30]
CHMP4C (113439942): charged multivesicular body protein 4C [K24782]
